Sulfur relay system - Pigmentiphaga sp. H8
KEGG pathway pig04122
Organism: Pigmentiphaga sp. H8 (Prokaryotes > Bacteria > Betaproteobacteria > Pigmentiphaga)
Projected from a reference pathway through KEGG orthologs, so not all of it need apply to this organism.
Class: Genetic Information Processing > Folding, sorting and degradation

Interactions and regulation (reference wiring, genes placed by orthology)
  Key: -> activation, -| inhibition, => induced expression, =| repressed expression, --- binding, -+- dissociation, ..> indirect effect, -/- lost interaction, ... state change.
  EGT29_12690 [iscS]/EGT29_21500 [iscS] -> sseA group (sseA, EGT29_06180 [TST], EGT29_07945 [TST], EGT29_19200 [TST], EGT29_24720 [TST])
  EGT29_12690 [iscS]/EGT29_21500 [iscS] -> EGT29_07345 [tusA]
  moaD --- moeB
  moaD -> moaE
  EGT29_12690 [iscS]/EGT29_21500 [iscS] -> moeB

Genes
  EGT29_12690: IscS subfamily cysteine desulfurase [K04487; EC 2.8.1.7]
  EGT29_21500: IscS subfamily cysteine desulfurase [K04487; EC 2.8.1.7]
  sseA (EGT29_04675): sulfurtransferase [K01011; EC 2.8.1.1, 2.8.1.2]
  EGT29_06180: sulfurtransferase [K01011; EC 2.8.1.1, 2.8.1.2]
  EGT29_07945: sulfurtransferase [K01011; EC 2.8.1.1, 2.8.1.2]
  EGT29_19200: sulfurtransferase [K01011; EC 2.8.1.1, 2.8.1.2]
  EGT29_24720: sulfurtransferase [K01011; EC 2.8.1.1, 2.8.1.2]
  EGT29_07345: sulfurtransferase TusA family protein [K04085; EC 2.8.1.-]
  mnmA (EGT29_06565): tRNA 2-thiouridine(34) synthase MnmA [K00566; EC 2.8.1.13]
  moaE (EGT29_15375): molybdopterin synthase catalytic subunit MoaE [K03635; EC 2.8.1.12]
  moaA (EGT29_15985): GTP 3',8-cyclase MoaA [K03639; EC 4.1.99.22]
  moaD (EGT29_15380): molybdopterin converting factor subunit 1 [K03636]
  moeB (EGT29_25160): molybdopterin-synthase adenylyltransferase MoeB [K21029; EC 2.7.7.80]
  moaC (EGT29_06175): cyclic pyranopterin monophosphate synthase MoaC [K03637; EC 4.6.1.17]
  EGT29_06120: molybdopterin adenylyltransferase [K03831; EC 2.7.7.75]
  thiS (EGT29_21480): sulfur carrier protein ThiS [K03154]
